Organism: Granulicella sibirica. Proteins placed by automatic annotation (unreviewed entries).

Other members. Genes: GRAN_3876 (A0A4Q0SWG9)

Pathway: L-arabinan degradation (glycan metabolism) in Granulicella sibirica.
